Organism: Stenotrophomonas tumulicola. Proteins placed by automatic annotation (unreviewed entries).

Other members. Genes: opgD (H4O11_14345, A0A7W3FPH5)

Pathway: osmoregulated periplasmic glucan (OPG) biosynthesis (glycan metabolism) in Stenotrophomonas tumulicola.
